Oxidative Phosphorylation in Bacteroides reticulotermitis JCM 10512
Subsystem of EMBL GEMs Bacteroides reticulotermitis JCM 10512, a genome-scale metabolic model of Bacteroides reticulotermitis JCM 10512. It holds 5 reactions and 11 genes.
The model file names no subsystems; reactions are grouped by the subsystem or pathway that their identifiers have in BiGG, VMH, KEGG or MetaCyc, so a group may be only a fragment of its pathway.

1. Calcium transport via ABC system, EC 3.6.3.8
   ATP [cytosol] + H2O [cytosol] + Calcium [extracellular space] → ADP [cytosol] + Calcium [cytosol] + H+ [cytosol] + Phosphate [cytosol]
   Genes: WP_044164589.1

2. NAD transhydrogenase, EC 1.6.1.3
   Nicotinamide adenine dinucleotide + Nicotinamide adenine dinucleotide phosphate - reduced → Nicotinamide adenine dinucleotide - reduced + Nicotinamide adenine dinucleotide phosphate  (cytosol)
   Genes: WP_044161978.1

3. QRr
   H+ + Nicotinamide adenine dinucleotide phosphate - reduced + Ubiquinone → Nicotinamide adenine dinucleotide phosphate + Ubiquinol  (cytosol)
   Genes: WP_044161773.1

4. Thioredoxin reductase (NADPH), EC 1.8.1.9
   H+ + Nicotinamide adenine dinucleotide phosphate - reduced + Oxidized thioredoxin → Nicotinamide adenine dinucleotide phosphate + Reduced thioredoxin  (cytosol)
   Genes: WP_044160180.1 or WP_044160183.1 or WP_044161043.1 or WP_044161046.1 or WP_044163622.1 or WP_052517265.1 or (WP_044160180.1 and WP_044160183.1) or (WP_044160180.1 and WP_044162044.1) or (WP_044160180.1 and WP_044164890.1)

5. Thiosulfate Dehydrogenase Demethylmenaquinol 8  periplasm
   2-Demethylmenaquinol 8 [cytosol] + 2 H+ [periplasm] + Thiosulfate [periplasm] → 2-Demethylmenaquinone 8 [cytosol] + 2 H+ [cytosol] + Hydrogen sulfide [periplasm] + Sulfite [periplasm]

Genes: WP_044164589.1, WP_044161978.1, WP_044161773.1, WP_044160180.1, WP_044160183.1, WP_044161043.1, WP_044161046.1, WP_044163622.1, WP_052517265.1, WP_044162044.1, WP_044164890.1